Glycogen biosynthesis in Gelidibacter maritimus

Class: Glycan biosynthesis. Proteins placed by automatic annotation (unreviewed entries).

Member: starch synthase (EC 2.4.1.21). Genes: glgA (H3Z82_04480, A0A7W2R2V1)
  [(1->4)-alpha-D-glucosyl](n) + ADP-alpha-D-glucose = [(1->4)-alpha-D-glucosyl](n+1) + ADP + H(+) [RHEA:18189]
Other members. Genes: glgB (H3Z82_07505, A0A7W2M4K4)
